# Metabolism of xenobiotics by cytochrome P450 - Schistosoma mansoni
KEGG pathway smm00980
Organism: Schistosoma mansoni (Eukaryotes > Animals > other Protostomes > Flatworms)
The steps and any description are KEGG's general ones. This genome's genes are matched to them by orthology.
Class: Metabolism > Xenobiotics biodegradation and metabolism

Reactions:
(1R,2S)-Naphthalene 1,2-oxide => (1R)-Hydroxy-(2R)-glutathionyl-1,2-dihydronaphthalene. (1R,2S)-Naphthalene 1,2-oxide + Glutathione <=> (1R)-Hydroxy-(2R)-glutathionyl-1,2-dihydronaphthalene (R07002, EC 2.5.1.18). Catalysed by glutathione S-transferase: Smp_055210, Smp_024010, Smp_102070, Smp_163610; prostaglandin-H2 D-isomerase / glutathione transferase: Smp_054160.
(1S,2R)-Naphthalene 1,2-oxide => (1R)-Glutathionyl-(2R)-hydroxy-1,2-dihydronaphthalene. (1S,2R)-Naphthalene 1,2-oxide + Glutathione <=> (1R)-Glutathionyl-(2R)-hydroxy-1,2-dihydronaphthalene (R07003, EC 2.5.1.18). Catalysed by glutathione S-transferase: Smp_055210, Smp_024010, Smp_102070, Smp_163610; prostaglandin-H2 D-isomerase / glutathione transferase: Smp_054160.
(1S,2R)-Naphthalene 1,2-oxide => (1S)-Hydroxy-(2S)-glutathionyl-1,2-dihydronaphthalene. (1S,2R)-Naphthalene 1,2-oxide + Glutathione <=> (1S)-Hydroxy-(2S)-glutathionyl-1,2-dihydronaphthalene (R07004, EC 2.5.1.18). Catalysed by glutathione S-transferase: Smp_055210, Smp_024010, Smp_102070, Smp_163610; prostaglandin-H2 D-isomerase / glutathione transferase: Smp_054160.
1-Nitronaphthalene-7,8-oxide => 1-Nitro-7-hydroxy-8-glutathionyl-7,8-dihydronaphthalene. 1-Nitronaphthalene-7,8-oxide + Glutathione <=> 1-Nitro-7-hydroxy-8-glutathionyl-7,8-dihydronaphthalene (R07023, EC 2.5.1.18). Catalysed by glutathione S-transferase: Smp_055210, Smp_024010, Smp_102070, Smp_163610; prostaglandin-H2 D-isomerase / glutathione transferase: Smp_054160.
1-Nitronaphthalene-7,8-oxide => 1-Nitro-7-glutathionyl-8-hydroxy-7,8-dihydronaphthalene. 1-Nitronaphthalene-7,8-oxide + Glutathione <=> 1-Nitro-7-glutathionyl-8-hydroxy-7,8-dihydronaphthalene (R07024, EC 2.5.1.18). Catalysed by glutathione S-transferase: Smp_055210, Smp_024010, Smp_102070, Smp_163610; prostaglandin-H2 D-isomerase / glutathione transferase: Smp_054160.
1-Nitronaphthalene-5,6-oxide => 1-Nitro-5-hydroxy-6-glutathionyl-5,6-dihydronaphthalene. 1-Nitronaphthalene-5,6-oxide + Glutathione <=> 1-Nitro-5-hydroxy-6-glutathionyl-5,6-dihydronaphthalene (R07025, EC 2.5.1.18). Catalysed by glutathione S-transferase: Smp_055210, Smp_024010, Smp_102070, Smp_163610; prostaglandin-H2 D-isomerase / glutathione transferase: Smp_054160.
1-Nitronaphthalene-5,6-oxide => 1-Nitro-5-glutathionyl-6-hydroxy-5,6-dihydronaphthalene. 1-Nitronaphthalene-5,6-oxide + Glutathione <=> 1-Nitro-5-glutathionyl-6-hydroxy-5,6-dihydronaphthalene (R07026, EC 2.5.1.18). Catalysed by glutathione S-transferase: Smp_055210, Smp_024010, Smp_102070, Smp_163610; prostaglandin-H2 D-isomerase / glutathione transferase: Smp_054160.
Bromobenzene-3,4-oxide => 3,4-Dihydro-3-hydroxy-4-S-glutathionyl bromobenzene. Bromobenzene-3,4-oxide + Glutathione <=> 3,4-Dihydro-3-hydroxy-4-S-glutathionyl bromobenzene (R07069, EC 2.5.1.18). Catalysed by glutathione S-transferase: Smp_055210, Smp_024010, Smp_102070, Smp_163610; prostaglandin-H2 D-isomerase / glutathione transferase: Smp_054160.
Bromobenzene-2,3-oxide => 2,3-Dihydro-2-S-glutathionyl-3-hydroxy bromobenzene. Bromobenzene-2,3-oxide + Glutathione <=> 2,3-Dihydro-2-S-glutathionyl-3-hydroxy bromobenzene (R07070, EC 2.5.1.18). Catalysed by glutathione S-transferase: Smp_055210, Smp_024010, Smp_102070, Smp_163610; prostaglandin-H2 D-isomerase / glutathione transferase: Smp_054160.
Benzo[a]pyrene-7,8-dihydrodiol => 7,8-Dihydro-7-hydroxy-8-S-glutathionyl-benzo[a]pyrene. Benzo[a]pyrene-7,8-dihydrodiol + Glutathione <=> 7,8-Dihydro-7-hydroxy-8-S-glutathionyl-benzo[a]pyrene + H2O (R07084, EC 2.5.1.18). Catalysed by glutathione S-transferase: Smp_055210, Smp_024010, Smp_102070, Smp_163610; prostaglandin-H2 D-isomerase / glutathione transferase: Smp_054160.
Benzo[a]pyrene-4,5-oxide => 4,5-Dihydro-4-hydroxy-5-S-glutathionyl-benzo[a]pyrene. Benzo[a]pyrene-4,5-oxide + Glutathione <=> 4,5-Dihydro-4-hydroxy-5-S-glutathionyl-benzo[a]pyrene (R07083, EC 2.5.1.18). Catalysed by glutathione S-transferase: Smp_055210, Smp_024010, Smp_102070, Smp_163610; prostaglandin-H2 D-isomerase / glutathione transferase: Smp_054160.
2,2-Dichloroacetaldehyde => S-(2,2-Dichloro-1-hydroxy)ethyl glutathione. 2,2-Dichloroacetaldehyde + Glutathione <=> S-(2,2-Dichloro-1-hydroxy)ethyl glutathione (R07091, EC 2.5.1.18). Catalysed by glutathione S-transferase: Smp_055210, Smp_024010, Smp_102070, Smp_163610; prostaglandin-H2 D-isomerase / glutathione transferase: Smp_054160.
1,1-Dichloroethylene epoxide => 2-(S-Glutathionyl)acetyl chloride. 1,1-Dichloroethylene epoxide + Glutathione <=> 2-(S-Glutathionyl)acetyl chloride + Hydrochloric acid (R07092, EC 2.5.1.18). Catalysed by glutathione S-transferase: Smp_055210, Smp_024010, Smp_102070, Smp_163610; prostaglandin-H2 D-isomerase / glutathione transferase: Smp_054160.
2-(S-Glutathionyl)acetyl chloride => 2-(S-Glutathionyl)acetyl glutathione. 2-(S-Glutathionyl)acetyl chloride + Glutathione <=> 2-(S-Glutathionyl)acetyl glutathione + Hydrochloric acid (R07094, EC 2.5.1.18). Catalysed by glutathione S-transferase: Smp_055210, Smp_024010, Smp_102070, Smp_163610; prostaglandin-H2 D-isomerase / glutathione transferase: Smp_054160.
Chloroacetyl chloride => S-(2-Chloroacetyl)glutathione. Chloroacetyl chloride + Glutathione <=> S-(2-Chloroacetyl)glutathione + Hydrochloric acid (R07093, EC 2.5.1.18). Catalysed by glutathione S-transferase: Smp_055210, Smp_024010, Smp_102070, Smp_163610; prostaglandin-H2 D-isomerase / glutathione transferase: Smp_054160.
Chloral hydrate => Trichloroethanol. Chloral hydrate + NADH + H+ <=> Trichloroethanol + NAD+ + H2O (R07105, EC 1.1.1.1). Catalysed by S-(hydroxymethyl)glutathione dehydrogenase / alcohol dehydrogenase: Smp_044440.
Trichloroethene => S-(1,2-Dichlorovinyl)glutathione. Trichloroethene + Glutathione <=> S-(1,2-Dichlorovinyl)glutathione + Hydrochloric acid (R07100, EC 2.5.1.18). Catalysed by glutathione S-transferase: Smp_055210, Smp_024010, Smp_102070, Smp_163610; prostaglandin-H2 D-isomerase / glutathione transferase: Smp_054160.
2-Bromoacetaldehyde => S-(Formylmethyl)glutathione. 2-Bromoacetaldehyde + Glutathione <=> S-(Formylmethyl)glutathione + Hydrobromic acid (R07116, EC 2.5.1.18). Catalysed by glutathione S-transferase: Smp_055210, Smp_024010, Smp_102070, Smp_163610; prostaglandin-H2 D-isomerase / glutathione transferase: Smp_054160.
1,2-Dibromoethane => Glutathione episulfonium ion. 1,2-Dibromoethane + Glutathione + H+ <=> Glutathione episulfonium ion + 2 Hydrobromic acid (R07113, EC 2.5.1.18). Catalysed by glutathione S-transferase: Smp_055210, Smp_024010, Smp_102070, Smp_163610; prostaglandin-H2 D-isomerase / glutathione transferase: Smp_054160.
Aflatoxin B1-exo-8,9-epoxide => Aflatoxin B1exo-8,9-epoxide-GSH. Aflatoxin B1-exo-8,9-epoxide + Glutathione <=> Aflatoxin B1exo-8,9-epoxide-GSH (R09409, EC 2.5.1.18). Catalysed by glutathione S-transferase: Smp_055210, Smp_024010, Smp_102070, Smp_163610; prostaglandin-H2 D-isomerase / glutathione transferase: Smp_054160.
4-(N-Nitrosomethylamino)-1-(3-pyridyl)-1-butanone => 4-(Methylnitrosamino)-1-(3-pyridyl)-1-butanol. 4-(N-Nitrosomethylamino)-1-(3-pyridyl)-1-butanone + NADPH + H+ <=> 4-(Methylnitrosamino)-1-(3-pyridyl)-1-butanol + NADP+ (R09420, EC 1.1.1.184). Catalysed by carbonyl reductase 1: Smp_033540, Smp_033530.1, Smp_140270.
